GDP-L-fucose biosynthesis via de novo pathway in Scandinavium goeteborgense

Class: Nucleotide-sugar biosynthesis. Proteins placed by automatic annotation (unreviewed entries).

Sub-pathway: GDP-L-fucose from GDP-alpha-D-mannose
Step 2 of 2: GDP-L-fucose synthase (EC 1.1.1.271). Genes: fcl (EC847_11359, A0A4R6EBY4)
  GDP-beta-L-fucose + NADP(+) = GDP-4-dehydro-alpha-D-rhamnose + NADPH + H(+) [RHEA:18885]
